Organism: Nelumbo nucifera
Source: SacredlotusCyc enzyme list, placed on PMN pathways by enzyme name (computationally predicted pathway/genome database)

Reactions in order:
1. (+)-dihydrokaempferol + NADPH + dioxygen => (+)-taxifolin + NADP+ + H2O (EC 1.14.13.21)
   enzyme: flavonoid 3'-monooxygenase, encoded by LOC104609273, LOC104598992, LOC104599568, LOC104593455, LOC104594156, LOC104604683, LOC104591715, LOC104597909, LOC104597960
2. (+)-taxifolin + dioxygen + NADPH + H+ => (+)-dihydromyricetin + NADP+ + H2O (EC 1.14.13)
   no enzyme is linked to this step in the database
3. (+)-dihydrokaempferol + 2 dioxygen + 2 NADPH + H+ => (+)-dihydromyricetin + 2 NADP+ + 2 H2O (EC 1.14.13.88)
   no enzyme is linked to this step in the database
4. (+)-dihydromyricetin + 2-oxoglutarate + dioxygen => myricetin + succinate + CO2 + H2O (EC 1.14.20.6)
   no enzyme is linked to this step in the database
   follows step 2
5. (+)-dihydrokaempferol + 2-oxoglutarate + dioxygen => kaempferol + succinate + CO2 + H2O + H+ (EC 1.14.11.23)
   enzyme: Flavonol synthase, encoded by LOC104609672, LOC104602590, LOC104609673, LOC104596714, LOC104608517
6. kaempferol + NADPH + H+ + dioxygen => quercetin + NADP+ + H2O (EC 1.14.13.21)
   no enzyme is linked to this step in the database
7. (+)-taxifolin + 2-oxoglutarate + dioxygen => quercetin + succinate + CO2 + H2O (EC 1.14.20.6)
   enzyme: Flavonol synthase, encoded by LOC104609672, LOC104602590, LOC104609673, LOC104596714, LOC104608517
   follows step 1

Genes (14): LOC104609273, LOC104598992, LOC104599568, LOC104593455, LOC104594156, LOC104604683, LOC104591715, LOC104597909, LOC104597960, LOC104609672, LOC104602590, LOC104609673, LOC104596714, LOC104608517

Pathway name: flavonol biosynthesis

Identifier: PWY-3101
Pathway class: Flavonol Biosynthesis
Linked pathways: (+)-dihydrokaempferol -> syringetin biosynthesis -> flavonoid biosynthesis
Evidence in the reference record: experimental
References: PMID 20357139

Summary (from the reference record of this pathway):
3 major flavonoids have been described from leaves of greenhouse grown Arabidopsis (ecotype Ws): (1) kaempferol-3-O-gentiobioside-7-rhamnoside, (2) kampferol 3-O-β-D-glucopyranoside-7-O-α-L-rhamnopyranoside and (3) kaempferol 3-O-α-L-rhamnopyranoside-7-O-α-L-rhmnopyranoside. The exact sequence of reactions is not known; here, one of the possibilities is given [PMID 10514319]. In seeds, quercetin is the primary flavonol and kaempferol is the main flavonol in whole flowers, discussed in [PMID 9112784].
